One subsystem of AGORA2 Helicobacter canis NCTC 12740, a genome-scale metabolic model of Helicobacter canis NCTC 12740, version 2.01: 172 reactions and 13 genes (part 2 of 2).
Reactions are grouped by the subsystem they have in other AGORA2 strains.

- 2-tetradecanoyl-sn-glycerol 3-phosphate + H2O -> Glycerol 3-phosphate + 2 H+ + tetradecanoate (n-C14:0) in the cytoplasm. Lysophospholipase L2 (2-acylglycerophosphotidate, n-C14:0) (EC 3.1.1.5), encoded by HMPREF2087_RS06420.
- H2O + 1,2-ditetradecanoyl-sn-glycerol 3-phosphate -> 1-tetradecanoyl-sn-glycerol 3-phosphate + H+ + tetradecanoate (n-C14:0) in the cytoplasm. Phospholipase A2 (phosphatidate, n-C14:0) (EC 3.1.1.4), encoded by HMPREF2087_RS00360.
- 1-tetradecanoyl-sn-glycerol 3-phosphate + Myristoyl-ACP (n-C14:0ACP) -> acyl carrier protein + 1,2-ditetradecanoyl-sn-glycerol 3-phosphate in the cytoplasm. 1-tetradecanoyl-sn-glycerol 3-phosphate O-acyltransferase (n-C14:0) (EC 2.3.1.51), encoded by HMPREF2087_RS08205.
- 1-tetradecanoyl-sn-glycerol 3-phosphate + H2O -> Glycerol 3-phosphate + H+ + tetradecanoate (n-C14:0) in the cytoplasm. Lysophospholipase L1 (2-acylglycerophosphotidate, n-C14:0) (EC 3.1.1.5), encoded by HMPREF2087_RS06420.
- 1,2-Diacyl-sn-glycerol (ditetradec-7-enoyl, n-C14:1) + ATP -> ADP + H+ + 1,2-ditetradec-7-enoyl-sn-glycerol 3-phosphate in the cytoplasm. diacylglycerol kinase (n-C14:1) (EC 2.7.1.107), encoded by HMPREF2087_RS08740.
- CTP + H+ + 1,2-ditetradec-7-enoyl-sn-glycerol 3-phosphate -> CDP-1,2-ditetradec-7-enoylglycerol + Diphosphate in the cytoplasm. CDP-diacylglycerol synthetase (n-C14:1) (EC 2.7.7.41), encoded by HMPREF2087_RS09065.
- CDP-1,2-ditetradec-7-enoylglycerol + L-serine -> CMP + H+ + phosphatidylserine (ditetradec-7-enoyl, n-C14:1) in the cytoplasm. Phosphatidylserine syntase (n-C14:1) (EC 2.7.8.8), encoded by HMPREF2087_RS00975.
- H+ + phosphatidylserine (ditetradec-7-enoyl, n-C14:1) -> CO2 + phosphatidylethanolamine (ditetradec-7-enoyl, n-C14:1) in the cytoplasm. Phosphatidylserine decarboxylase (n-C14:1) (EC 4.1.1.65), encoded by HMPREF2087_RS08555.
- H2O + phosphatidylethanolamine (ditetradec-7-enoyl, n-C14:1) -> 2-Acyl-sn-glycero-3-phosphoethanolamine (n-C14:1) + H+ + tetradecenoate (n-C14:1) in the cytoplasm. Phospholipase A1 (phosphatidylethanolamine, n-C14:1) (EC 3.1.1.32), encoded by HMPREF2087_RS00360.
- 2-Acyl-sn-glycero-3-phosphoethanolamine (n-C14:1) + H2O -> sn-Glycero-3-phosphoethanolamine + H+ + tetradecenoate (n-C14:1) in the cytoplasm. Lysophospholipase L2 (2-acylglycerophosphoethanolamine, n-C14:1) (EC 3.1.1.5), encoded by HMPREF2087_RS06420.
- H2O + phosphatidylethanolamine (ditetradec-7-enoyl, n-C14:1) -> 1-Acyl-sn-glycero-3-phosphoethanolamine (n-C14:1) + H+ + tetradecenoate (n-C14:1) in the cytoplasm. Phospholipase A2 (phosphatidylethanolamine, n-C14:1) (EC 3.1.1.4), encoded by HMPREF2087_RS00360.
- 1-Acyl-sn-glycero-3-phosphoethanolamine (n-C14:1) + H2O -> sn-Glycero-3-phosphoethanolamine + H+ + tetradecenoate (n-C14:1) in the cytoplasm. Lysophospholipase L1 (2-acylglycerophosphoethanolamine, n-C14:1) (EC 3.1.1.5), encoded by HMPREF2087_RS06420.
- H2O + 1,2-ditetradec-7-enoyl-sn-glycerol 3-phosphate -> 2-tetradec-7-enoyl-sn-glycerol 3-phosphate + tetradecenoate (n-C14:1) in the cytoplasm. Phospholipase A1 (phosphatidate, n-C14:1) (EC 3.1.1.32), encoded by HMPREF2087_RS00360.
- 2-tetradec-7-enoyl-sn-glycerol 3-phosphate + H2O -> Glycerol 3-phosphate + 2 H+ + tetradecenoate (n-C14:1) in the cytoplasm. Lysophospholipase L2 (2-acylglycerophosphotidate, n-C14:1) (EC 3.1.1.5), encoded by HMPREF2087_RS06420.
- H2O + 1,2-ditetradec-7-enoyl-sn-glycerol 3-phosphate -> 1-tetradec-7-enoyl-sn-glycerol 3-phosphate + H+ + tetradecenoate (n-C14:1) in the cytoplasm. Phospholipase A2 (phosphatidate, n-C14:1) (EC 3.1.1.4), encoded by HMPREF2087_RS00360.
- 1,2-Diacyl-sn-glycerol (dihexadecanoyl, n-C16:0) + ATP -> ADP + H+ + 1,2-dihexadecanoyl-sn-glycerol 3-phosphate in the cytoplasm. diacylglycerol kinase (n-C16:0) (EC 2.7.1.107), encoded by HMPREF2087_RS08740.
- CTP + H+ + 1,2-dihexadecanoyl-sn-glycerol 3-phosphate -> CDP-1,2-dihexadecanoylglycerol + Diphosphate in the cytoplasm. CDP-diacylglycerol synthetase (n-C16:0) (EC 2.7.7.41), encoded by HMPREF2087_RS09065.
- CDP-1,2-dihexadecanoylglycerol + L-serine -> CMP + H+ + phosphatidylserine (dihexadecanoyl, n-C16:0) in the cytoplasm. Phosphatidylserine syntase (n-C16:0) (EC 2.7.8.8), encoded by HMPREF2087_RS00975.
- H+ + phosphatidylserine (dihexadecanoyl, n-C16:0) -> CO2 + phosphatidylethanolamine (dihexadecanoyl, n-C16:0) in the cytoplasm. Phosphatidylserine decarboxylase (n-C16:0) (EC 4.1.1.65), encoded by HMPREF2087_RS08555.
- H2O + phosphatidylethanolamine (dihexadecanoyl, n-C16:0) -> 2-Acyl-sn-glycero-3-phosphoethanolamine (n-C16:0) + H+ + Hexadecanoate (n-C16:0) in the cytoplasm. Phospholipase A1 (phosphatidylethanolamine, n-C16:0) (EC 3.1.1.32), encoded by HMPREF2087_RS00360.
- 2-Acyl-sn-glycero-3-phosphoethanolamine (n-C16:0) + H2O -> sn-Glycero-3-phosphoethanolamine + H+ + Hexadecanoate (n-C16:0) in the cytoplasm. Lysophospholipase L2 (2-acylglycerophosphoethanolamine, n-C16:0) (EC 3.1.1.5), encoded by HMPREF2087_RS06420.
- H2O + phosphatidylethanolamine (dihexadecanoyl, n-C16:0) -> 1-Acyl-sn-glycero-3-phosphoethanolamine (n-C16:0) + H+ + Hexadecanoate (n-C16:0) in the cytoplasm. Phospholipase A2 (phosphatidylethanolamine, n-C16:0) (EC 3.1.1.4), encoded by HMPREF2087_RS00360.
- 1-Acyl-sn-glycero-3-phosphoethanolamine (n-C16:0) + H2O -> sn-Glycero-3-phosphoethanolamine + H+ + Hexadecanoate (n-C16:0) in the cytoplasm. Lysophospholipase L1 (2-acylglycerophosphoethanolamine, n-C16:0) (EC 3.1.1.5), encoded by HMPREF2087_RS06420.
- H2O + 1,2-dihexadecanoyl-sn-glycerol 3-phosphate -> 2-hexadecanoyl-sn-glycerol 3-phosphate + Hexadecanoate (n-C16:0) in the cytoplasm. Phospholipase A1 (phosphatidate, n-C16:0) (EC 3.1.1.32), encoded by HMPREF2087_RS00360.
- 2-hexadecanoyl-sn-glycerol 3-phosphate + H2O -> Glycerol 3-phosphate + 2 H+ + Hexadecanoate (n-C16:0) in the cytoplasm. Lysophospholipase L2 (2-acylglycerophosphotidate, n-C16:0) (EC 3.1.1.5), encoded by HMPREF2087_RS06420.
- H2O + 1,2-dihexadecanoyl-sn-glycerol 3-phosphate -> 1-hexadecanoyl-sn-glycerol 3-phosphate + H+ + Hexadecanoate (n-C16:0) in the cytoplasm. Phospholipase A2 (phosphatidate, n-C16:0) (EC 3.1.1.4), encoded by HMPREF2087_RS00360.
- 1,2-Diacyl-sn-glycerol (dihexadec-9-enoyl, n-C16:1) + ATP -> ADP + H+ + 1,2-dihexadec-9-enoyl-sn-glycerol 3-phosphate in the cytoplasm. diacylglycerol kinase (n-C16:1) (EC 2.7.1.107), encoded by HMPREF2087_RS08740.
- CTP + H+ + 1,2-dihexadec-9-enoyl-sn-glycerol 3-phosphate -> CDP-1,2-dihexadec-9-enoylglycerol + Diphosphate in the cytoplasm. CDP-diacylglycerol synthetase (n-C16:1) (EC 2.7.7.41), encoded by HMPREF2087_RS09065.
- CDP-1,2-dihexadec-9-enoylglycerol + L-serine -> CMP + H+ + phosphatidylserine (dihexadec-9-enoyl, n-C16:1) in the cytoplasm. Phosphatidylserine syntase (n-C16:1) (EC 2.7.8.8), encoded by HMPREF2087_RS00975.
- H+ + phosphatidylserine (dihexadec-9-enoyl, n-C16:1) -> CO2 + phosphatidylethanolamine (dihexadec-9enoyl, n-C16:1) in the cytoplasm. Phosphatidylserine decarboxylase (n-C16:1) (EC 4.1.1.65), encoded by HMPREF2087_RS08555.
- H2O + phosphatidylethanolamine (dihexadec-9enoyl, n-C16:1) -> 2-Acyl-sn-glycero-3-phosphoethanolamine (n-C16:1) + H+ + Hexadecenoate (n-C16:1) in the cytoplasm. Phospholipase A1 (phosphatidylethanolamine, n-C16:1) (EC 3.1.1.32), encoded by HMPREF2087_RS00360.
- 2-Acyl-sn-glycero-3-phosphoethanolamine (n-C16:1) + H2O -> sn-Glycero-3-phosphoethanolamine + H+ + Hexadecenoate (n-C16:1) in the cytoplasm. Lysophospholipase L2 (2-acylglycerophosphoethanolamine, n-C16:1) (EC 3.1.1.5), encoded by HMPREF2087_RS06420.
- H2O + phosphatidylethanolamine (dihexadec-9enoyl, n-C16:1) -> 1-Acyl-sn-glycero-3-phosphoethanolamine (n-C16:1) + H+ + Hexadecenoate (n-C16:1) in the cytoplasm. Phospholipase A2 (phosphatidylethanolamine, n-C16:1) (EC 3.1.1.4), encoded by HMPREF2087_RS00360.
- 1-Acyl-sn-glycero-3-phosphoethanolamine (n-C16:1) + H2O -> sn-Glycero-3-phosphoethanolamine + H+ + Hexadecenoate (n-C16:1) in the cytoplasm. Lysophospholipase L1 (2-acylglycerophosphoethanolamine, n-C16:1) (EC 3.1.1.5), encoded by HMPREF2087_RS06420.
- H2O + 1,2-dihexadec-9-enoyl-sn-glycerol 3-phosphate -> 2-hexadec-9-enoyl-sn-glycerol 3-phosphate + Hexadecenoate (n-C16:1) in the cytoplasm. Phospholipase A1 (phosphatidate, n-C16:1) (EC 3.1.1.32), encoded by HMPREF2087_RS00360.
- 2-hexadec-9-enoyl-sn-glycerol 3-phosphate + H2O -> Glycerol 3-phosphate + 2 H+ + Hexadecenoate (n-C16:1) in the cytoplasm. Lysophospholipase L2 (2-acylglycerophosphotidate, n-C16:1) (EC 3.1.1.5), encoded by HMPREF2087_RS06420.
- H2O + 1,2-dihexadec-9-enoyl-sn-glycerol 3-phosphate -> 1-hexadec-9-enoyl-sn-glycerol 3-phosphate + H+ + Hexadecenoate (n-C16:1) in the cytoplasm. Phospholipase A2 (phosphatidate, n-C16:1) (EC 3.1.1.4), encoded by HMPREF2087_RS00360.
- 1-hexadec-9-enoyl-sn-glycerol 3-phosphate + H2O -> Glycerol 3-phosphate + H+ + Hexadecenoate (n-C16:1) in the cytoplasm. Lysophospholipase L1 (2-acylglycerophosphotidate, n-C16:1) (EC 3.1.1.5), encoded by HMPREF2087_RS06420.
- 1,2-Diacyl-sn-glycerol (dioctadecanoyl, n-C18:0) + ATP -> ADP + H+ + 1,2-dioctadecanoyl-sn-glycerol 3-phosphate in the cytoplasm. diacylglycerol kinase (n-C18:0) (EC 2.7.1.107), encoded by HMPREF2087_RS08740.
- CTP + H+ + 1,2-dioctadecanoyl-sn-glycerol 3-phosphate -> CDP-1,2-dioctadecanoylglycerol + Diphosphate in the cytoplasm. CDP-diacylglycerol synthetase (n-C18:0) (EC 2.7.7.41), encoded by HMPREF2087_RS09065.
- CDP-1,2-dioctadecanoylglycerol + L-serine -> CMP + H+ + phosphatidylserine (dioctadecanoyl, n-C18:0) in the cytoplasm. Phosphatidylserine syntase (n-C18:0) (EC 2.7.8.8), encoded by HMPREF2087_RS00975.
- H+ + phosphatidylserine (dioctadecanoyl, n-C18:0) -> CO2 + phosphatidylethanolamine (dioctadecanoyl, n-C18:0) in the cytoplasm. Phosphatidylserine decarboxylase (n-C18:0) (EC 4.1.1.65), encoded by HMPREF2087_RS08555.
- H2O + 1,2-dioctadecanoyl-sn-glycerol 3-phosphate -> 2-octadecanoyl-sn-glycerol 3-phosphate + octadecanoate (n-C18:0) in the cytoplasm. Phospholipase A1 (phosphatidate, n-C18:0) (EC 3.1.1.32), encoded by HMPREF2087_RS00360.
- 2-octadecanoyl-sn-glycerol 3-phosphate + H2O -> Glycerol 3-phosphate + 2 H+ + octadecanoate (n-C18:0) in the cytoplasm. Lysophospholipase L2 (2-acylglycerophosphotidate, n-C18:0) (EC 3.1.1.5), encoded by HMPREF2087_RS06420.
- H2O + 1,2-dioctadecanoyl-sn-glycerol 3-phosphate -> 1-octadecanoyl-sn-glycerol 3-phosphate + H+ + octadecanoate (n-C18:0) in the cytoplasm. Phospholipase A2 (phosphatidate, n-C18:0) (EC 3.1.1.4), encoded by HMPREF2087_RS00360.
- 1-octadecanoyl-sn-glycerol 3-phosphate + H2O -> Glycerol 3-phosphate + H+ + octadecanoate (n-C18:0) in the cytoplasm. Lysophospholipase L1 (2-acylglycerophosphotidate, n-C18:0) (EC 3.1.1.5), encoded by HMPREF2087_RS06420.
- 1,2-Diacyl-sn-glycerol (dioctadec-11-enoyl, n-C18:1) + ATP -> ADP + H+ + 1,2-dioctadec-11-enoyl-sn-glycerol 3-phosphate in the cytoplasm. diacylglycerol kinase (n-C18:1) (EC 2.7.1.107), encoded by HMPREF2087_RS08740.
- CTP + H+ + 1,2-dioctadec-11-enoyl-sn-glycerol 3-phosphate -> CDP-1,2-dioctadec-11-enoylglycerol + Diphosphate in the cytoplasm. CDP-diacylglycerol synthetase (n-C18:1) (EC 2.7.7.41), encoded by HMPREF2087_RS09065.
- CDP-1,2-dioctadec-11-enoylglycerol + L-serine -> CMP + H+ + phosphatidylserine (dioctadec-11-enoyl, n-C18:1) in the cytoplasm. Phosphatidylserine syntase (n-C18:1) (EC 2.7.8.8), encoded by HMPREF2087_RS00975.
- H+ + phosphatidylserine (dioctadec-11-enoyl, n-C18:1) -> CO2 + phosphatidylethanolamine (dioctadec-11-enoyl, n-C18:1) in the cytoplasm. Phosphatidylserine decarboxylase (n-C18:1) (EC 4.1.1.65), encoded by HMPREF2087_RS08555.
- H2O + phosphatidylethanolamine (dioctadec-11-enoyl, n-C18:1) -> 2-Acyl-sn-glycero-3-phosphoethanolamine (n-C18:1) + H+ + octadecenoate (n-C18:1) in the cytoplasm. Phospholipase A1 (phosphatidylethanolamine, n-C18:1) (EC 3.1.1.32), encoded by HMPREF2087_RS00360.
- 2-Acyl-sn-glycero-3-phosphoethanolamine (n-C18:1) + H2O -> sn-Glycero-3-phosphoethanolamine + H+ + octadecenoate (n-C18:1) in the cytoplasm. Lysophospholipase L2 (2-acylglycerophosphoethanolamine, n-C18:1) (EC 3.1.1.5), encoded by HMPREF2087_RS06420.
- H2O + phosphatidylethanolamine (dioctadec-11-enoyl, n-C18:1) -> 1-Acyl-sn-glycero-3-phosphoethanolamine (n-C18:1) + H+ + octadecenoate (n-C18:1) in the cytoplasm. Phospholipase A2 (phosphatidylethanolamine, n-C18:1) (EC 3.1.1.4), encoded by HMPREF2087_RS00360.
- 1-Acyl-sn-glycero-3-phosphoethanolamine (n-C18:1) + H2O -> sn-Glycero-3-phosphoethanolamine + H+ + octadecenoate (n-C18:1) in the cytoplasm. Lysophospholipase L1 (2-acylglycerophosphoethanolamine, n-C18:1) (EC 3.1.1.5), encoded by HMPREF2087_RS06420.
- H2O + 1,2-dioctadec-11-enoyl-sn-glycerol 3-phosphate -> 2-octadec-11-enoyl-sn-glycerol 3-phosphate + octadecenoate (n-C18:1) in the cytoplasm. Phospholipase A1 (phosphatidate, n-C18:1) (EC 3.1.1.32), encoded by HMPREF2087_RS00360.
- 2-octadec-11-enoyl-sn-glycerol 3-phosphate + H2O -> Glycerol 3-phosphate + 2 H+ + octadecenoate (n-C18:1) in the cytoplasm. Lysophospholipase L2 (2-acylglycerophosphotidate, n-C18:1) (EC 3.1.1.5), encoded by HMPREF2087_RS06420.
- H2O + 1,2-dioctadec-11-enoyl-sn-glycerol 3-phosphate -> 1-octadec-11-enoyl-sn-glycerol 3-phosphate + H+ + octadecenoate (n-C18:1) in the cytoplasm. Phospholipase A2 (phosphatidate, n-C18:1) (EC 3.1.1.4), encoded by HMPREF2087_RS00360.
- 1-octadec-11-enoyl-sn-glycerol 3-phosphate + cis-octadec-11-enoyl-[acyl-carrier protein] (n-C18:1) -> acyl carrier protein + 1,2-dioctadec-11-enoyl-sn-glycerol 3-phosphate in the cytoplasm. 1-octadec-7-enoyl-sn-glycerol 3-phosphate O-acyltransferase (n-C18:1) (EC 2.3.1.51), encoded by HMPREF2087_RS08205.
- 1-octadec-11-enoyl-sn-glycerol 3-phosphate + H2O -> Glycerol 3-phosphate + H+ + octadecenoate (n-C18:1) in the cytoplasm. Lysophospholipase L1 (2-acylglycerophosphotidate, n-C18:1) (EC 3.1.1.5), encoded by HMPREF2087_RS06420.
- 1,2-Dianteisoheptadecanoyl-sn-glycerol + ATP -> ADP + H+ + 1,2-dianteisoheptadecanoyl-sn-glycerol 3-phosphate (14-methyl-hexadecanoyl, anteiso-C17) in the cytoplasm. anteisoheptadecanoyl-Diacylglycerol kinase (EC 2.7.1.107), encoded by HMPREF2087_RS08740.
- CTP + H+ + 1,2-dianteisoheptadecanoyl-sn-glycerol 3-phosphate (14-methyl-hexadecanoyl, anteiso-C17) -> CDP-1,2-dianteisoheptadecanoylglycerol (14-methyl-hexadecanoyl, anteiso-C17) + Diphosphate in the cytoplasm. anteisoheptadecanoyl-phosphatidate cytidylyltransferase (EC 2.7.7.41), encoded by HMPREF2087_RS09065.
- CDP-1,2-dianteisoheptadecanoylglycerol (14-methyl-hexadecanoyl, anteiso-C17) + L-serine -> CMP + H+ + Phosphatidylserine (14-methyl-hexadecanoyl, anteiso-C17) in the cytoplasm. anteisoheptadecanoyl-CDPdiacylglycerol-serine O-phosphatidyltransferase (EC 2.7.8.8), encoded by HMPREF2087_RS00975.
- H+ + Phosphatidylserine (14-methyl-hexadecanoyl, anteiso-C17) -> CO2 + Phosphatidylethanolamine (14-methyl-hexadecanoyl, anteiso-C17) in the cytoplasm. anteisoheptadecanoyl-phosphatidylserine decarboxylase (EC 4.1.1.65), encoded by HMPREF2087_RS08555.
- 1,2-Dianteisopentadecanoyl-sn-glycerol + ATP -> ADP + H+ + 1,2-dianteisopentadecanoyl-sn-glycerol 3-phosphate (12-methyl-tetradecanoyl, anteiso-C15) in the cytoplasm. anteisopentadecanoyl-Diacylglycerol kinase (EC 2.7.1.107), encoded by HMPREF2087_RS08740.
- CTP + H+ + 1,2-dianteisopentadecanoyl-sn-glycerol 3-phosphate (12-methyl-tetradecanoyl, anteiso-C15) -> CDP-1,2-dianteisopentadecanoylglycerol (12-methyl-tetradecanoyl, anteiso-C15) + Diphosphate in the cytoplasm. anteisopentadecanoyl-phosphatidate cytidylyltransferase (EC 2.7.7.41), encoded by HMPREF2087_RS09065.
- CDP-1,2-dianteisopentadecanoylglycerol (12-methyl-tetradecanoyl, anteiso-C15) + L-serine -> CMP + H+ + Phosphatidylserine (12-methyl-tetradecanoyl, anteiso-C15) in the cytoplasm. anteisopentadecanoyl-CDPdiacylglycerol-serine O-phosphatidyltransferase (EC 2.7.8.8), encoded by HMPREF2087_RS00975.
- H+ + Phosphatidylserine (12-methyl-tetradecanoyl, anteiso-C15) -> CO2 + Phosphatidylethanolamine (12-methyl-tetradecanoyl, anteiso-C15) in the cytoplasm. anteisopentadecanoyl-phosphatidylserine decarboxylase (EC 4.1.1.65), encoded by HMPREF2087_RS08555.
- 1,2-Diisoheptadecanoyl-sn-glycerol + ATP -> ADP + H+ + 1,2-diisoheptadecanoyl-sn-glycerol 3-phosphate (15-methyl-hexadecanoyl, iso-C17) in the cytoplasm. isoheptadecanoyl-Diacylglycerol kinase (EC 2.7.1.107), encoded by HMPREF2087_RS08740.
- CTP + H+ + 1,2-diisoheptadecanoyl-sn-glycerol 3-phosphate (15-methyl-hexadecanoyl, iso-C17) -> CDP-1,2-diisoheptadecanoylglycerol (15-methyl-hexadecanoyl, iso-C17) + Diphosphate in the cytoplasm. isoheptadecanoyl-phosphatidate cytidylyltransferase (EC 2.7.7.41), encoded by HMPREF2087_RS09065.
- CDP-1,2-diisoheptadecanoylglycerol (15-methyl-hexadecanoyl, iso-C17) + L-serine -> CMP + H+ + Phosphatidylserine (15-methyl-hexadecanoyl, iso-C17) in the cytoplasm. isoheptadecanoyl-CDPdiacylglycerol-serine O-phosphatidyltransferase (EC 2.7.8.8), encoded by HMPREF2087_RS00975.
- H+ + Phosphatidylserine (15-methyl-hexadecanoyl, iso-C17) -> CO2 + Phosphatidylethanolamine (15-methyl-hexadecanoyl, iso-C17) in the cytoplasm. isoheptadecanoyl-phosphatidylserine decarboxylase (EC 4.1.1.65), encoded by HMPREF2087_RS08555.
- 1,2-Diisohexadecanoyl-sn-glycerol + ATP -> ADP + H+ + 1,2-diisohexadecanoyl-sn-glycerol 3-phosphate (14-methyl-pentadecanoyl, iso-C16) in the cytoplasm. isohexadecanoyl-Diacylglycerol kinase (EC 2.7.1.107), encoded by HMPREF2087_RS08740.
- CTP + H+ + 1,2-diisohexadecanoyl-sn-glycerol 3-phosphate (14-methyl-pentadecanoyl, iso-C16) -> CDP-1,2-diisohexadecanoylglycerol (14-methyl-pentadecanoyl, iso-C16) + Diphosphate in the cytoplasm. isohexadecanoyl-phosphatidate cytidylyltransferase (EC 2.7.7.41), encoded by HMPREF2087_RS09065.
- CDP-1,2-diisohexadecanoylglycerol (14-methyl-pentadecanoyl, iso-C16) + L-serine -> CMP + H+ + Phosphatidylserine (14-methyl-pentadecanoyl, iso-C16) in the cytoplasm. isohexadecanoyl-CDPdiacylglycerol-serine O-phosphatidyltransferase (EC 2.7.8.8), encoded by HMPREF2087_RS00975.
- H+ + Phosphatidylserine (14-methyl-pentadecanoyl, iso-C16) -> CO2 + Phosphatidylethanolamine (14-methyl-pentadecanoyl, iso-C16) in the cytoplasm. isohexadecanoyl-phosphatidylserine decarboxylase (EC 4.1.1.65), encoded by HMPREF2087_RS08555.
- 1,2-Diisopentadecanoyl-sn-glycerol + ATP -> ADP + H+ + 1,2-diisopentadecanoyl-sn-glycerol 3-phosphate (13-methyl-tetradecanoyl, iso-C15) in the cytoplasm. isopentadecanoyl-Diacylglycerol kinase (EC 2.7.1.107), encoded by HMPREF2087_RS08740.
- CTP + H+ + 1,2-diisopentadecanoyl-sn-glycerol 3-phosphate (13-methyl-tetradecanoyl, iso-C15) -> CDP-1,2-diisopentadecanoylglycerol (13-methyl-tetradecanoyl, iso-C15) + Diphosphate in the cytoplasm. isopentadecanoyl-phosphatidate cytidylyltransferase (EC 2.7.7.41), encoded by HMPREF2087_RS09065.
- CDP-1,2-diisopentadecanoylglycerol (13-methyl-tetradecanoyl, iso-C15) + L-serine -> CMP + H+ + Phosphatidylserine (13-methyl-tetradecanoyl, iso-C15) in the cytoplasm. isopentadecanoyl-CDPdiacylglycerol-serine O-phosphatidyltransferase (EC 2.7.8.8), encoded by HMPREF2087_RS00975.
- H+ + Phosphatidylserine (13-methyl-tetradecanoyl, iso-C15) -> CO2 + Phosphatidylethanolamine (13-methyl-tetradecanoyl, iso-C15) in the cytoplasm. isopentadecanoyl-phosphatidylserine decarboxylase (EC 4.1.1.65), encoded by HMPREF2087_RS08555.
- 1,2-Diisotetradecanoyl-sn-glycerol + ATP -> ADP + H+ + 1,2-diisotetradecanoyl-sn-glycerol 3-phosphate (12-methyl-tridecanoyl, iso-C14) in the cytoplasm. isotetradecanoyl-Diacylglycerol kinase (EC 2.7.1.107), encoded by HMPREF2087_RS08740.
- CTP + H+ + 1,2-diisotetradecanoyl-sn-glycerol 3-phosphate (12-methyl-tridecanoyl, iso-C14) -> CDP-1,2-diisotetradecanoylglycerol (12-methyl-tridecanoyl, iso-C14) + Diphosphate in the cytoplasm. isotetradecanoyl-phosphatidate cytidylyltransferase (EC 2.7.7.41), encoded by HMPREF2087_RS09065.
- CDP-1,2-diisotetradecanoylglycerol (12-methyl-tridecanoyl, iso-C14) + L-serine -> CMP + H+ + Phosphatidylserine (12-methyl-tridecanoyl, iso-C14) in the cytoplasm. isotetradecanoyl-CDPdiacylglycerol-serine O-phosphatidyltransferase (EC 2.7.8.8), encoded by HMPREF2087_RS00975.
- H+ + Phosphatidylserine (12-methyl-tridecanoyl, iso-C14) -> CO2 + Phosphatidylethanolamine (12-methyl-tridecanoyl, iso-C14) in the cytoplasm. isotetradecanoyl-phosphatidylserine decarboxylase (EC 4.1.1.65), encoded by HMPREF2087_RS08555.
- 2-Acyl-sn-glycero-3-phosphoethanolamine (n-C18:0) + H2O -> sn-Glycero-3-phosphoethanolamine + H+ + octadecanoate (n-C18:0) in the cytoplasm. Lysophospholipase L2 (2-acylglycerophosphoethanolamine, n-C18:0) (EC 3.1.1.5), encoded by HMPREF2087_RS06420.
- Acetoacetyl-ACP + CO2 + CoA -> Acetyl-CoA + H+ + Malonyl-[acyl-carrier protein] in the cytoplasm. Malonyl-ACP synthase, encoded by HMPREF2087_RS04715.

Subsystem: Glycerophospholipid metabolism